Tifa
Organism: Mus musculus (translated from human by orthology)
Identifier: Q793I8
Protein name: TRAF-interacting protein with FHA domain-containing protein A

Regulation collected from pathway and interaction resources:
1. Aurka (Aurora kinase A) activates Tifa [PhosphoSite, SIGNOR, iPTMnet; PMID 26389808, 27965388, 28069801, 28514661, 29581234, 30111836]
2. Irak1 (Interleukin-1 receptor-associated kinase 1) acts on Tifa [HPRD, Macrophage, PhosphoPoint; PMID 12566447, 14751757, 16023795]
3. Alpk1 activates Tifa [PhosphoSite, SIGNOR; PMID 30111836, 30308148]
4. Akt1 (RAC-alpha serine/threonine-protein kinase) activates Tifa [PhosphoSite, SIGNOR, iPTMnet; PMID 27965388]
5. Tifab (TRAF-interacting protein with FHA domain-containing protein B) inhibits Tifa [HPRD, IntAct, Wang; PMID 15047173]
6. Ar (Androgen receptor) regulates transcription of Tifa [HTRIdb; PMID 20610535]
7. Foxp3 (Forkhead box protein P3) regulates transcription of Tifa [HTRIdb; PMID 20554955]
8. Phosphorylation at Thr9 by Aurka [PhosphoSite, SIGNOR; PMID 28069801]; Akt1 [PhosphoSite, SIGNOR; PMID 27965388]; Alpk1 [PhosphoSite, SIGNOR; PMID 30111836]
9. Binding partners, no direction known: Ap1m1 [HPRD, HuRI, IntAct, SPIKE; PMID 16189514, 25416956, 32296183]; Dvl2 [HPRD, IntAct, SPIKE; PMID 16189514, 27107012]; Lnx1 [HPRD, SPIKE; PMID 16189514]; Nfatc1 [KEGG]; Nif3l1 [HPRD, SPIKE; PMID 16189514]; Nudt18 [HPRD, SPIKE; PMID 16189514]; Nxf1 [HuRI, IntAct; PMID 25416956, 32296183]; Ripply3 [HINT, HuRI, IntAct; PMID 33961781, 32296183]; Ror1 [KEGG]; Ror2 [KEGG]; Rora [KEGG]; Rorc [KEGG]; Rpl9 [HuRI, IntAct; PMID 25416956, 32296183]; Rpl9-ps6 [HuRI, IntAct; PMID 25416956, 32296183]; Sdcbp [HuRI, IntAct; PMID 25416956, 27107012, 32296183]; Sdcbp2 [HPRD, IntAct, SPIKE; PMID 16189514, 25416956, 27107012]; Tifa [HINT, HPRD, InnateDB; PMID 12566447, 26389808, 26068852]; Traf2 [CancerCellMap, DOMINO, HINT, HPRD, HuRI, IntAct, Lit-BM-17, NetPath, SPIKE; PMID 11798190, 16189514, 25416956, 32296183]; Traf6 [BioGRID, ELM, HINT, HPRD, InnateDB, IntAct, Macrophage, SPIKE; PMID 36965415, 30378729, 12566447, 26068852, 27107012, 14751757, 16023795, 10920205]